RCN2
Organism: Homo sapiens
Evidence: text mining, prediction, high-throughput screens or automatic expansion of pathway diagrams; not curated as such by hand
Identifier: Q14257
Protein name: Reticulocalbin-2

Text-mined or predicted regulation:
Transcription factors without a cited paper, each regulates transcription of RCN2: CEBPA, CTCF, E2F4, ETS1, FOS, MITF, SPI1, TFAP2C [PAZAR, DoRothEA confidence D]